KBase model GCF_000186885.1: Exchange and demand reactions
Organism: Desulfobulbus propionicus DSM 2032
74 reactions.

Boundary reactions, extracellular space, leaves the system: CO2; Gly-Gln; Succinate; Vitamin B12r; Fumarate; Gly-Tyr; Gly-Phe; ala-L-asp-L; Gly-Cys; Gly-Leu; ala-L-glu-L; Salicin; Sorbitol; Dulcose; L-Isoleucine; D-Mannose; Hg2+; gly-glu-L; D-Mannitol; Sucrose; met-L-ala-L; L-Lactate; Maltose; ocdca; Ala-His; Uracil; Palmitate; Ursin; Gly-Met; L-Leucine; Cys-Gly; Spermidine; ala-L-Thr-L; 4-Hydroxy-benzylalcohol; Ala-Gln; L-Valine; Cd2+; Cbl; L-alanylglycine; Myristic acid; Ala-Leu; gly-pro-L; gly-asn-L; GLUM; PPi; Putrescine; Pb; Citrate; N-Acetyl-D-glucosamine; gly-asp-L; TRHL; Vitamin B12; D-Fructose.
Boundary reactions, extracellular space, both ways: Fe2+; Co2+; Zn2+; Mg; Cl-; Mn2+; fe3; D-Glucose; NH3; Na+; Phosphate; Ca2+; K+; O2; H+; H2O; Cu2+; Sulfate.
Boundary reactions, cytosol, leaves the system: glycogen(n-1); S-Adenosyl-4-methylthio-2-oxobutanoate; Biomass.